A KEGG organism pathway
Organism: Staphylococcus nepalensis (Prokaryotes > Bacteria > Bacilli > Staphylococcus)
Genes are placed on KEGG's reference pathway by orthology. The organism may not use every step.

[Genes]
  BJD96_04905: DNA polymerase III subunit epsilon [K02342; EC 2.7.7.7]
  BJD96_05880: DNA polymerase III subunit alpha [K02337; EC 2.7.7.7]
  polC (BJD96_08340): PolC-type DNA polymerase III [K03763; EC 2.7.7.7]
  BJD96_12740: DNA polymerase III subunit gamma/tau [K02343; EC 2.7.7.7]
  BJD96_12695: DNA polymerase III subunit delta' [K02341; EC 2.7.7.7]
  BJD96_06415: DNA polymerase III subunit delta [K02340; EC 2.7.7.7]
  BJD96_00010: DNA polymerase III subunit beta [K02338; EC 2.7.7.7]
  BJD96_00080: replicative DNA helicase [K02314; EC 5.6.2.3]
  BJD96_06535: DNA primase [K02316; EC 2.7.7.101]
  BJD96_04315: single-stranded DNA-binding protein [K03111]
  BJD96_07835: single-stranded DNA-binding protein [K03111]
  BJD96_10510: single-stranded DNA-binding protein [K03111]
  BJD96_13220: single-stranded DNA-binding protein [K03111]
  BJD96_07095: ribonuclease H [K03469; EC 3.1.26.4]
  BJD96_08430: ribonuclease HII [K03470; EC 3.1.26.4]
  BJD96_09270: ribonuclease HIII [K03471; EC 3.1.26.4]
  BJD96_05940: DNA polymerase I [K02335; EC 2.7.7.7]
  ligA (BJD96_04855): DNA ligase (NAD(+)) LigA [K01972; EC 6.5.1.2]

Name of this pathway: DNA replication - Staphylococcus nepalensis
KEGG pathway snl03030
Class: Genetic Information Processing > Replication and repair
